Organism: Gluconacetobacter diazotrophicus PA1 5. Proteins placed by automatic annotation (unreviewed entries).

Member. Genes: GDI2832 (A9HQP7)
  apo-[aryl-carrier protein] + CoA = holo-[aryl-carrier protein] + adenosine 3',5'-bisphosphate + H(+) [RHEA:48404]
  apo-[peptidyl-carrier protein] + CoA = holo-[peptidyl-carrier protein] + adenosine 3',5'-bisphosphate + H(+) [RHEA:46228]

Pathway: enterobactin biosynthesis (siderophore biosynthesis) in Gluconacetobacter diazotrophicus PA1 5.
